# Phenylpropanoid biosynthesis - Oryza brachyantha (malo sina)
KEGG pathway obr00940
Organism: Oryza brachyantha (malo sina) (Eukaryotes > Plants > Monocots > Grass family)
Projected from a reference pathway through KEGG orthologs, so not all of it need apply to this organism.
Class: Metabolism > Biosynthesis of other secondary metabolites

Monolignol biosynthesis, phenylalanine/tyrosine => monolignol (module M00039, complete in this genome):
(1) L-Phenylalanine => trans-Cinnamate. L-Phenylalanine <=> trans-Cinnamate + Ammonia (R00697, EC 4.3.1.24, 4.3.1.25). Catalysed by phenylalanine ammonia-lyase: 102715460, 102709455, 102717957, 102718239, 102714183; phenylalanine/tyrosine ammonia-lyase: 102717680.
(2) trans-Cinnamate => 4-Coumarate. trans-Cinnamate + [Reduced NADPH---hemoprotein reductase] + Oxygen <=> 4-Coumarate + [Oxidized NADPH---hemoprotein reductase] + H2O (R02253, EC 1.14.14.91). Catalysed by trans-cinnamate 4-monooxygenase: 102720675, 102720399, 102710874.
(3) New starting compound: L-Tyrosine => 4-Coumarate. L-Tyrosine <=> 4-Coumarate + Ammonia (R00737, EC 4.3.1.25). Catalysed by phenylalanine/tyrosine ammonia-lyase: 102717680.
(4) 4-Coumarate => p-Coumaroyl-CoA. ATP + 4-Coumarate + CoA <=> AMP + Diphosphate + p-Coumaroyl-CoA (R01616, EC 6.2.1.12). Catalysed by 4-coumarate--CoA ligase: 102709430, 102721287, 102702350, 102700731, 102704165, 102709878, 107304069, 107304070, 102712977, 102713931, 102706994, 102720574, 102720849.
(5) p-Coumaroyl-CoA => 4-Hydroxycinnamyl aldehyde. 4-Hydroxycinnamyl aldehyde + CoA + NADP+ <=> p-Coumaroyl-CoA + NADPH + H+ (R01615, EC 1.2.1.44). Catalysed by cinnamoyl-CoA reductase: 102715891, 102711504, 102711778, 102712056, 102716196, 102721008, 102722421, 102714947, 102716621.
(6) 4-Hydroxycinnamyl aldehyde => 4-Coumaryl alcohol. 4-Hydroxycinnamyl aldehyde + NADPH + H+ <=> 4-Coumaryl alcohol + NADP+ (R07437, EC 1.1.1.195). Catalysed by cinnamyl-alcohol dehydrogenase: 102709401, 102700209, 102708609, 102705369, 102705097, 102721830, 102708740, 102705605, 102719897, 102704272, 102708463.
(7) From the product of step 4: p-Coumaroyl-CoA => 4-Coumaroylshikimate. p-Coumaroyl-CoA + Shikimate <=> CoA + 4-Coumaroylshikimate (R02416, EC 2.3.1.133). Catalysed by shikimate O-hydroxycinnamoyltransferase: 102708856, 102721456, 102722024, 102703982, 102710618.
(8) 4-Coumaroylshikimate => 5-O-Caffeoylshikimic acid. 4-Coumaroylshikimate + [Reduced NADPH---hemoprotein reductase] + Oxygen <=> 5-O-Caffeoylshikimic acid + [Oxidized NADPH---hemoprotein reductase] + H2O (R06582, EC 1.14.14.96). Catalysed by 5-O-(4-coumaroyl)-D-quinate 3'-monooxygenase: 102712257.
(9) 5-O-Caffeoylshikimic acid => Caffeoyl-CoA. 5-O-Caffeoylshikimic acid + CoA <=> Caffeoyl-CoA + Shikimate (R07433, EC 2.3.1.133). Catalysed by shikimate O-hydroxycinnamoyltransferase: 102708856, 102721456, 102722024, 102703982, 102710618.
(10) Caffeoyl-CoA => Feruloyl-CoA. S-Adenosyl-L-methionine + Caffeoyl-CoA <=> S-Adenosyl-L-homocysteine + Feruloyl-CoA (R01942, EC 2.1.1.104). Catalysed by caffeoyl-CoA O-methyltransferase: 102714018, 102704446.
(11) Feruloyl-CoA => Coniferyl aldehyde. Coniferyl aldehyde + CoA + NADP+ <=> Feruloyl-CoA + NADPH + H+ (R02193, EC 1.2.1.44). Catalysed by cinnamoyl-CoA reductase: 102715891, 102711504, 102711778, 102712056, 102716196, 102721008, 102722421, 102714947, 102716621.
(12) Coniferyl aldehyde => Coniferyl alcohol. Coniferyl alcohol + NADP+ <=> Coniferyl aldehyde + NADPH + H+ (R02593, EC 1.1.1.195). Catalysed by cinnamyl-alcohol dehydrogenase: 102709401, 102700209, 102708609, 102705369, 102705097, 102721830, 102708740, 102705605, 102719897, 102704272, 102708463.
(13) From the product of step 11: Coniferyl aldehyde => 5-Hydroxyconiferaldehyde. Coniferyl aldehyde + NADPH + H+ + Oxygen <=> 5-Hydroxyconiferaldehyde + NADP+ + H2O (R06572, EC 1.14.13.-). Catalysed by ferulate-5-hydroxylase: 102700372, 102708502.
(14) 5-Hydroxyconiferaldehyde => Sinapoyl aldehyde. 5-Hydroxyconiferaldehyde + S-Adenosyl-L-methionine <=> Sinapoyl aldehyde + S-Adenosyl-L-homocysteine (R06576, EC 2.1.1.68). Catalysed by caffeic acid 3-O-methyltransferase / acetylserotonin O-methyltransferase / flavone 3'-O-methyltransferase: 102717362.
(15) Sinapoyl aldehyde => Sinapyl alcohol. Sinapyl alcohol + NADP+ <=> Sinapoyl aldehyde + NADPH + H+ (R03918, EC 1.1.1.195). Catalysed by cinnamyl-alcohol dehydrogenase: 102709401, 102700209, 102708609, 102705369, 102705097, 102721830, 102708740, 102705605, 102719897, 102704272, 102708463.

Further reactions:
- trans-Cinnamate => Cinnamoyl-CoA. ATP + trans-Cinnamate + CoA <=> AMP + Diphosphate + Cinnamoyl-CoA (R02255, EC 6.2.1.12). Catalysed by 4-coumarate--CoA ligase: 102709430, 102721287, 102702350, 102700731, 102704165, 102709878, 107304069, 107304070, 102712977, 102713931, 102706994, 102720574, 102720849.
- Cinnamoyl-CoA => Cinnamaldehyde. Cinnamaldehyde + CoA + NADP+ <=> Cinnamoyl-CoA + NADPH + H+ (R02506, EC 1.2.1.44). Catalysed by cinnamoyl-CoA reductase: 102715891, 102711504, 102711778, 102712056, 102716196, 102721008, 102722421, 102714947, 102716621.
- Cinnamoyl-CoA => p-Coumaroyl-CoA. Cinnamoyl-CoA + [Reduced NADPH---hemoprotein reductase] + Oxygen <=> p-Coumaroyl-CoA + [Oxidized NADPH---hemoprotein reductase] + H2O (R08815, EC 1.14.14.91). Catalysed by trans-cinnamate 4-monooxygenase: 102720675, 102720399, 102710874.
- p-Coumaroyl-CoA => p-Coumaroyl quinic acid. p-Coumaroyl-CoA + Quinate <=> CoA + p-Coumaroyl quinic acid (R07432, EC 2.3.1.133). Catalysed by shikimate O-hydroxycinnamoyltransferase: 102708856, 102721456, 102722024, 102703982, 102710618.
- p-Coumaroyl quinic acid => Chlorogenate. p-Coumaroyl quinic acid + [Reduced NADPH---hemoprotein reductase] + Oxygen <=> Chlorogenate + [Oxidized NADPH---hemoprotein reductase] + H2O (R04342, EC 1.14.14.96). Catalysed by 5-O-(4-coumaroyl)-D-quinate 3'-monooxygenase: 102712257.
- Chlorogenate => Caffeoyl-CoA. Caffeoyl-CoA + Quinate <=> CoA + Chlorogenate (R01945, EC 2.3.1.133). Catalysed by shikimate O-hydroxycinnamoyltransferase: 102708856, 102721456, 102722024, 102703982, 102710618.
- Caffeoyl-CoA => Caffeic aldehyde. Caffeic aldehyde + CoA + NADP+ <=> Caffeoyl-CoA + NADPH + H+ (R01941, EC 1.2.1.44). Catalysed by cinnamoyl-CoA reductase: 102715891, 102711504, 102711778, 102712056, 102716196, 102721008, 102722421, 102714947, 102716621.
- Caffeic aldehyde => Caffeyl alcohol. Caffeic aldehyde + NADPH + H+ <=> Caffeyl alcohol + NADP+ (R06571, EC 1.1.1.195). Catalysed by cinnamyl-alcohol dehydrogenase: 102709401, 102700209, 102708609, 102705369, 102705097, 102721830, 102708740, 102705605, 102719897, 102704272, 102708463.
- Caffeyl alcohol => Coniferyl alcohol. Caffeyl alcohol + S-Adenosyl-L-methionine <=> Coniferyl alcohol + S-Adenosyl-L-homocysteine (R06575, EC 2.1.1.68). Catalysed by caffeic acid 3-O-methyltransferase / acetylserotonin O-methyltransferase / flavone 3'-O-methyltransferase: 102717362.
- Coniferyl alcohol <=> Guaiacyl lignin (R02596, EC 1.11.1.7). Catalysed by peroxidase: 102707359, 102720289, 102702797, 102714332, 102706430, 102706978, 102720394, 102701223, 102708376, 102717395, 102719831, 102720557, 102707254, 102711118, 102714056, 102715354, 102714060, 102701305, 102713342, 102706629, 102706987, 102720670, 102715917, 102712710, 102701243, 102716849, 102708699, 102713339, 102700036, 102719563, 102708341, 102708798, 102708521, 102716501, 102716949, 102717137, 102717413, 102705434, 102708242, 107303826, 102699759, 102705721, 102713615, 102713890, 102707783, 102714023, 102720438, 102720998, 102712275, 102711994, 102712553, 102708069, 102711168, 102702394, 102714195, 102705081, 102721286, 102700153, 102722673, 102718644, 102716864, 102707116, 102706839, 102707580, 102700719, 102702771, 102714301, 102714568, 102708353, 102718089, 102701084, 102710705, 102706027, 102700439, 102711447, 102712830, 102713189, 102707960, 102715295, 102708707, 102712802, 102700631, 102717266, 102721182, 102711716, 102706210, 102705928, 102706767, 102719243, 102713586, 102716812, 102711487, 102718052, 102701748, 102700925, 102722796, 102721761, 102716801, 102712470, 102711010, 102701485, 102717097, 102720656, 102702716, 102702998, 102719991, 102719709, 102708558, 102715082, 107304581, 102699481, 102700317, 102702835, 102708279, 102714444, 102714537, 102718331, 102719277, 102722590, 102723031, 121053496, 121054469; peroxiredoxin 6: 102705359, 102705644.
- Coniferyl alcohol => 5-Hydroxyconiferyl alcohol. Coniferyl alcohol + NADPH + H+ + Oxygen <=> 5-Hydroxyconiferyl alcohol + NADP+ + H2O (R06573, EC 1.14.13.-). Catalysed by ferulate-5-hydroxylase: 102700372, 102708502.
- 5-Hydroxyconiferyl alcohol => Sinapyl alcohol. 5-Hydroxyconiferyl alcohol + S-Adenosyl-L-methionine <=> Sinapyl alcohol + S-Adenosyl-L-homocysteine (R06577, EC 2.1.1.68). Catalysed by caffeic acid 3-O-methyltransferase / acetylserotonin O-methyltransferase / flavone 3'-O-methyltransferase: 102717362.
- Sinapyl alcohol <=> Syringyl lignin (R03919, EC 1.11.1.7). Catalysed by peroxidase: 102707359, 102720289, 102702797, 102714332, 102706430, 102706978, 102720394, 102701223, 102708376, 102717395, 102719831, 102720557, 102707254, 102711118, 102714056, 102715354, 102714060, 102701305, 102713342, 102706629, 102706987, 102720670, 102715917, 102712710, 102701243, 102716849, 102708699, 102713339, 102700036, 102719563, 102708341, 102708798, 102708521, 102716501, 102716949, 102717137, 102717413, 102705434, 102708242, 107303826, 102699759, 102705721, 102713615, 102713890, 102707783, 102714023, 102720438, 102720998, 102712275, 102711994, 102712553, 102708069, 102711168, 102702394, 102714195, 102705081, 102721286, 102700153, 102722673, 102718644, 102716864, 102707116, 102706839, 102707580, 102700719, 102702771, 102714301, 102714568, 102708353, 102718089, 102701084, 102710705, 102706027, 102700439, 102711447, 102712830, 102713189, 102707960, 102715295, 102708707, 102712802, 102700631, 102717266, 102721182, 102711716, 102706210, 102705928, 102706767, 102719243, 102713586, 102716812, 102711487, 102718052, 102701748, 102700925, 102722796, 102721761, 102716801, 102712470, 102711010, 102701485, 102717097, 102720656, 102702716, 102702998, 102719991, 102719709, 102708558, 102715082, 107304581, 102699481, 102700317, 102702835, 102708279, 102714444, 102714537, 102718331, 102719277, 102722590, 102723031, 121053496, 121054469; peroxiredoxin 6: 102705359, 102705644.
- 5-Hydroxyconiferyl alcohol <=> 5-Hydroxy-guaiacyl lignin (R07443, EC 1.11.1.7). Catalysed by peroxidase: 102707359, 102720289, 102702797, 102714332, 102706430, 102706978, 102720394, 102701223, 102708376, 102717395, 102719831, 102720557, 102707254, 102711118, 102714056, 102715354, 102714060, 102701305, 102713342, 102706629, 102706987, 102720670, 102715917, 102712710, 102701243, 102716849, 102708699, 102713339, 102700036, 102719563, 102708341, 102708798, 102708521, 102716501, 102716949, 102717137, 102717413, 102705434, 102708242, 107303826, 102699759, 102705721, 102713615, 102713890, 102707783, 102714023, 102720438, 102720998, 102712275, 102711994, 102712553, 102708069, 102711168, 102702394, 102714195, 102705081, 102721286, 102700153, 102722673, 102718644, 102716864, 102707116, 102706839, 102707580, 102700719, 102702771, 102714301, 102714568, 102708353, 102718089, 102701084, 102710705, 102706027, 102700439, 102711447, 102712830, 102713189, 102707960, 102715295, 102708707, 102712802, 102700631, 102717266, 102721182, 102711716, 102706210, 102705928, 102706767, 102719243, 102713586, 102716812, 102711487, 102718052, 102701748, 102700925, 102722796, 102721761, 102716801, 102712470, 102711010, 102701485, 102717097, 102720656, 102702716, 102702998, 102719991, 102719709, 102708558, 102715082, 107304581, 102699481, 102700317, 102702835, 102708279, 102714444, 102714537, 102718331, 102719277, 102722590, 102723031, 121053496, 121054469; peroxiredoxin 6: 102705359, 102705644.
- Caffeic aldehyde => Coniferyl aldehyde. Caffeic aldehyde + S-Adenosyl-L-methionine <=> Coniferyl aldehyde + S-Adenosyl-L-homocysteine (R06574, EC 2.1.1.68). Catalysed by caffeic acid 3-O-methyltransferase / acetylserotonin O-methyltransferase / flavone 3'-O-methyltransferase: 102717362.
- Coniferyl aldehyde => Ferulate. Coniferyl aldehyde + H2O + NAD+ <=> Ferulate + NADH + H+ (R05700, EC 1.2.1.68). Catalysed by coniferyl-aldehyde dehydrogenase: 102722059, 102706856, 102721779.
- Ferulate => Feruloyl-CoA. ATP + Ferulate + CoA <=> AMP + Diphosphate + Feruloyl-CoA (R02194, EC 6.2.1.12). Catalysed by 4-coumarate--CoA ligase: 102709430, 102721287, 102702350, 102700731, 102704165, 102709878, 107304069, 107304070, 102712977, 102713931, 102706994, 102720574, 102720849.
- 5-Hydroxyferuloyl-CoA => 5-Hydroxyconiferaldehyde. 5-Hydroxyferuloyl-CoA + NADPH + H+ <=> 5-Hydroxyconiferaldehyde + CoA + NADP+ (R06569, EC 1.2.1.44). Catalysed by cinnamoyl-CoA reductase: 102715891, 102711504, 102711778, 102712056, 102716196, 102721008, 102722421, 102714947, 102716621.
- 5-Hydroxyconiferaldehyde => 5-Hydroxyconiferyl alcohol. 5-Hydroxyconiferaldehyde + NADPH + H+ <=> 5-Hydroxyconiferyl alcohol + NADP+ (R06570, EC 1.1.1.195). Catalysed by cinnamyl-alcohol dehydrogenase: 102709401, 102700209, 102708609, 102705369, 102705097, 102721830, 102708740, 102705605, 102719897, 102704272, 102708463.
- 5-Hydroxyferuloyl-CoA => Sinapoyl-CoA. 5-Hydroxyferuloyl-CoA + S-Adenosyl-L-methionine <=> Sinapoyl-CoA + S-Adenosyl-L-homocysteine (R06578, EC 2.1.1.104). Catalysed by caffeoyl-CoA O-methyltransferase: 102714018, 102704446.
- Sinapoyl-CoA => Sinapoyl aldehyde. Sinapoyl aldehyde + CoA + NADP+ <=> Sinapoyl-CoA + NADPH + H+ (R02220, EC 1.2.1.44). Catalysed by cinnamoyl-CoA reductase: 102715891, 102711504, 102711778, 102712056, 102716196, 102721008, 102722421, 102714947, 102716621.
- Sinapoyl aldehyde => Sinapate. Sinapoyl aldehyde + NAD+ + H2O <=> Sinapate + NADH + H+ (R07441, EC 1.2.1.68). Catalysed by coniferyl-aldehyde dehydrogenase: 102722059, 102706856, 102721779.
- Sinapate => Sinapoyl-CoA. ATP + Sinapate + CoA <=> AMP + Diphosphate + Sinapoyl-CoA (R02221, EC 6.2.1.12). Catalysed by 4-coumarate--CoA ligase: 102709430, 102721287, 102702350, 102700731, 102704165, 102709878, 107304069, 107304070, 102712977, 102713931, 102706994, 102720574, 102720849.
- Sinapoyl aldehyde => Sinapate. Sinapoyl aldehyde + NADP+ + H2O <=> Sinapate + NADPH + H+ (R07442, EC 1.2.1.68). Catalysed by coniferyl-aldehyde dehydrogenase: 102722059, 102706856, 102721779.
- Ferulate => 5-Hydroxyferulic acid. Ferulate + NADPH + H+ + Oxygen <=> 5-Hydroxyferulic acid + NADP+ + H2O (R07440, EC 1.14.13.-). Catalysed by ferulate-5-hydroxylase: 102700372, 102708502.
- 5-Hydroxyferulic acid => Sinapate. S-Adenosyl-L-methionine + 5-Hydroxyferulic acid <=> S-Adenosyl-L-homocysteine + Sinapate (R02379, EC 2.1.1.68). Catalysed by caffeic acid 3-O-methyltransferase / acetylserotonin O-methyltransferase / flavone 3'-O-methyltransferase: 102717362.
- 5-Hydroxyferulic acid => 5-Hydroxyferuloyl-CoA. 5-Hydroxyferulic acid + CoA + ATP <=> 5-Hydroxyferuloyl-CoA + AMP + Diphosphate (R06583, EC 6.2.1.12). Catalysed by 4-coumarate--CoA ligase: 102709430, 102721287, 102702350, 102700731, 102704165, 102709878, 107304069, 107304070, 102712977, 102713931, 102706994, 102720574, 102720849.
- Coniferyl aldehyde => Ferulate. Coniferyl aldehyde + H2O + NADP+ <=> Ferulate + NADPH + H+ (R05701, EC 1.2.1.68). Catalysed by coniferyl-aldehyde dehydrogenase: 102722059, 102706856, 102721779.
- Caffeate => Caffeoyl-CoA. ATP + Caffeate + CoA <=> AMP + Diphosphate + Caffeoyl-CoA (R01943, EC 6.2.1.12). Catalysed by 4-coumarate--CoA ligase: 102709430, 102721287, 102702350, 102700731, 102704165, 102709878, 107304069, 107304070, 102712977, 102713931, 102706994, 102720574, 102720849.
- Caffeate => Ferulate. S-Adenosyl-L-methionine + Caffeate <=> S-Adenosyl-L-homocysteine + Ferulate (R03366, EC 2.1.1.68). Catalysed by caffeic acid 3-O-methyltransferase / acetylserotonin O-methyltransferase / flavone 3'-O-methyltransferase: 102717362.
- 4-Coumaryl alcohol <=> p-Hydroxyphenyl lignin (R04007, EC 1.11.1.7). Catalysed by peroxidase: 102707359, 102720289, 102702797, 102714332, 102706430, 102706978, 102720394, 102701223, 102708376, 102717395, 102719831, 102720557, 102707254, 102711118, 102714056, 102715354, 102714060, 102701305, 102713342, 102706629, 102706987, 102720670, 102715917, 102712710, 102701243, 102716849, 102708699, 102713339, 102700036, 102719563, 102708341, 102708798, 102708521, 102716501, 102716949, 102717137, 102717413, 102705434, 102708242, 107303826, 102699759, 102705721, 102713615, 102713890, 102707783, 102714023, 102720438, 102720998, 102712275, 102711994, 102712553, 102708069, 102711168, 102702394, 102714195, 102705081, 102721286, 102700153, 102722673, 102718644, 102716864, 102707116, 102706839, 102707580, 102700719, 102702771, 102714301, 102714568, 102708353, 102718089, 102701084, 102710705, 102706027, 102700439, 102711447, 102712830, 102713189, 102707960, 102715295, 102708707, 102712802, 102700631, 102717266, 102721182, 102711716, 102706210, 102705928, 102706767, 102719243, 102713586, 102716812, 102711487, 102718052, 102701748, 102700925, 102722796, 102721761, 102716801, 102712470, 102711010, 102701485, 102717097, 102720656, 102702716, 102702998, 102719991, 102719709, 102708558, 102715082, 107304581, 102699481, 102700317, 102702835, 102708279, 102714444, 102714537, 102718331, 102719277, 102722590, 102723031, 121053496, 121054469; peroxiredoxin 6: 102705359, 102705644.
- 5-O-Caffeoylshikimic acid => Caffeate. 5-O-Caffeoylshikimic acid + H2O <=> Caffeate + Shikimate (R10701, EC 3.1.1.-). Catalysed by caffeoylshikimate esterase: 102715174, 102700621, 102715639, 102722148, 102718404, 107305540, 102715366, 102700579.

Modules complete in this genome:
- Flavanone biosynthesis, phenylalanine => naringenin (M00137)
- Monolignol biosynthesis, phenylalanine/tyrosine => monolignol (M00039)
